3',5'-cyclic AMP degradation in Chaetops frenatus

Class: Purine metabolism. Proteins placed by automatic annotation (unreviewed entries).

Sub-pathway: AMP from 3',5'-cyclic AMP
Step 1 of 1: 3',5'-cyclic-AMP phosphodiesterase (EC 3.1.4.53). Genes: Pde8b (CHAFRE_R12212, A0A7L3EQK2), Pde4d (CHAFRE_R03635, A0A7L3EU55)
  3',5'-cyclic AMP + H2O = AMP + H(+) [RHEA:25277]
